Isoquinoline alkaloid biosynthesis - Benincasa hispida (wax gourd)
KEGG pathway bhj00950
Organism: Benincasa hispida (wax gourd) (Eukaryotes > Plants > Eudicots > Cucumber family)
Projected from a reference pathway through KEGG orthologs, so not all of it need apply to this organism.
Class: Metabolism > Biosynthesis of other secondary metabolites

Isoquinoline alkaloids are tyrosine-derived plant alkaloids with an isoquinoline skeleton. Among them benzylisoquinoline alkaloids form an important group with potent pharmacological activity, including analgesic compounds of morphine and codeine, and anti-infective agents of berberine, palmatine, and magnoflorine. Biosynthesis of isoquinoline alkaloids proceeds via decarboxylation of tyrosine or DOPA to yield dopamine, which together with 4-hydroxyphenylacetaldehyde, an aldehyde derived from tyrosine, is converted to reticuline, an important precursor of various benzylisoquinoline alkaloids.

## Reactions
* Dopamine => 3,4-Dihydroxyphenylacetaldehyde. Dopamine + H2O + Oxygen <=> 3,4-Dihydroxyphenylacetaldehyde + Ammonia + Hydrogen peroxide (R04300, EC 1.4.3.21). Catalysed by primary-amine oxidase: 120067030, 120067072, 120067074, 120092971, 120068938, 120071150.
* L-Tyrosine => 3,4-Dihydroxy-L-phenylalanine. Oxygen + 2 L-Tyrosine <=> 2 3,4-Dihydroxy-L-phenylalanine (R00031, EC 1.10.3.1). Catalysed by polyphenol oxidase: 120082828, 120089835.
* 3,4-Dihydroxy-L-phenylalanine => Dopamine. 3,4-Dihydroxy-L-phenylalanine <=> Dopamine + CO2 (R02080, EC 4.1.1.28). Catalysed by aromatic-L-amino-acid/L-tryptophan decarboxylase: AAS (120078708), 120082851.
* L-Tyrosine => 3-(4-Hydroxyphenyl)pyruvate. L-Tyrosine + 2-Oxoglutarate <=> 3-(4-Hydroxyphenyl)pyruvate + L-Glutamate (R00734, EC 2.6.1.1, 2.6.1.5). Catalysed by aspartate aminotransferase, chloroplastic: ASP5 (120074959); tyrosine aminotransferase: TAT7 (120087057), 120089352, 120089218; aspartate aminotransferase, cytoplasmic: ASP3 (120085573); aspartate aminotransferase, mitochondrial: 120073366, ASP1 (120077890); bifunctional aspartate aminotransferase and glutamate/aspartate-prephenate aminotransferase: AAT (120070262).
* L-Tyrosine => Tyramine. L-Tyrosine <=> Tyramine + CO2 (R00736, EC 4.1.1.28). Catalysed by aromatic-L-amino-acid/L-tryptophan decarboxylase: AAS, 120082851.
